Organism: Algoriphagus iocasae. Proteins placed by automatic annotation (unreviewed entries).

Sub-pathway: UDP from UMP (UMPK route)
Step 1 of 1: UMP kinase (EC 2.7.4.22). Genes: pyrH (FHS59_001610, A0A841MD39)
  UMP + ATP = UDP + ADP [RHEA:24400]

Sub-pathway: CTP from UDP
Step 2 of 2: CTP synthase (glutamine hydrolyzing) (EC 6.3.4.2). Genes: pyrG (FHS59_004411, A0A841MKC4)
  UTP + L-glutamine + ATP + H2O = CTP + L-glutamate + ADP + phosphate + 2 H(+) [RHEA:26426]
  UTP + NH4(+) + ATP = CTP + ADP + phosphate + 2 H(+) [RHEA:16597]
  L-glutamine + H2O = L-glutamate + NH4(+) [RHEA:15889]

Pathway: CTP biosynthesis via de novo pathway (pyrimidine metabolism) in Algoriphagus iocasae.
